L-histidine biosynthesis in Deinococcus soli (ex Cha et al. 2016)

Class: Amino-acid biosynthesis. Proteins placed by automatic annotation (unreviewed entries).

Sub-pathway: L-histidine from 5-phospho-alpha-D-ribose 1-diphosphate
Step 1 of 9: ATP phosphoribosyltransferase (EC 2.4.2.17). Genes: hisG (SY84_04300, A0A0F7JJT3)
  1-(5-phospho-beta-D-ribosyl)-ATP + diphosphate = 5-phospho-alpha-D-ribose 1-diphosphate + ATP [RHEA:18473]
Step 3 of 9: phosphoribosyl-AMP cyclohydrolase (EC 3.5.4.19); phosphoribosyl-ATP diphosphatase (EC 3.6.1.31). Genes: hisI (SY84_12865, A0A0F7JMZ8)
  1-(5-phospho-beta-D-ribosyl)-5'-AMP + H2O = 1-(5-phospho-beta-D-ribosyl)-5-[(5-phospho-beta-D-ribosylamino)methylideneamino]imidazole-4-carboxamide [RHEA:20049]
  1-(5-phospho-beta-D-ribosyl)-ATP + H2O = 1-(5-phospho-beta-D-ribosyl)-5'-AMP + diphosphate + H(+) [RHEA:22828]
Step 4 of 9: 1-(5-phosphoribosyl)-5-[(5-phosphoribosylamino)methylideneamino]imidazole-4-carboxamide isomerase (EC 5.3.1.16). Genes: hisA (SY84_11220, A0A0F7JS82)
  1-(5-phospho-beta-D-ribosyl)-5-[(5-phospho-beta-D-ribosylamino)methylideneamino]imidazole-4-carboxamide = 5-[(5-phospho-1-deoxy-D-ribulos-1-ylimino)methylamino]-1-(5-phospho-beta-D-ribosyl)imidazole-4-carboxamide [RHEA:15469]
Step 5 of 9: imidazole glycerol-phosphate synthase (EC 4.3.2.10). Genes: hisF (SY84_12870, A0A0F7JPS5)
  5-[(5-phospho-1-deoxy-D-ribulos-1-ylimino)methylamino]-1-(5-phospho-beta-D-ribosyl)imidazole-4-carboxamide + L-glutamine = D-erythro-1-(imidazol-4-yl)glycerol 3-phosphate + 5-amino-1-(5-phospho-beta-D-ribosyl)imidazole-4-carboxamide + L-glutamate + H(+) [RHEA:24793]
Step 5 of 9: imidazole glycerol-phosphate synthase (EC 4.3.2.10); glutaminase (EC 3.5.1.2). Genes: hisH (SY84_04020, A0A0F7JJN6)
  5-[(5-phospho-1-deoxy-D-ribulos-1-ylimino)methylamino]-1-(5-phospho-beta-D-ribosyl)imidazole-4-carboxamide + L-glutamine = D-erythro-1-(imidazol-4-yl)glycerol 3-phosphate + 5-amino-1-(5-phospho-beta-D-ribosyl)imidazole-4-carboxamide + L-glutamate + H(+) [RHEA:24793]
  L-glutamine + H2O = L-glutamate + NH4(+) [RHEA:15889]
Step 6 of 9: imidazoleglycerol-phosphate dehydratase (EC 4.2.1.19). Genes: hisB (SY84_04025, A0A0F7JL82)
  D-erythro-1-(imidazol-4-yl)glycerol 3-phosphate = 3-(imidazol-4-yl)-2-oxopropyl phosphate + H2O [RHEA:11040]
Step 7 of 9: histidinol-phosphate transaminase (EC 2.6.1.9). Genes: hisC (SY84_12010, A0A0F7JQP0)
  L-histidinol phosphate + 2-oxoglutarate = 3-(imidazol-4-yl)-2-oxopropyl phosphate + L-glutamate [RHEA:23744]
Step 8 of 9: histidinol-phosphatase (EC 3.1.3.15). Genes: SY84_04215 (A0A0F7JP34)
  L-histidinol phosphate + H2O = L-histidinol + phosphate [RHEA:14465]
Step 9 of 9: histidinol dehydrogenase (EC 1.1.1.23). Genes: hisD (SY84_06525, A0A0F7JKL3)
  L-histidinol + 2 NAD(+) + H2O = L-histidine + 2 NADH + 3 H(+) [RHEA:20641]

Not placed at a step:
Other members. Genes: hisZ (SY84_04295, A0A0F7JP59)
